Organism: Helianthus annuus
Source: MapMan bin assignment (PLAZA 5.0)

Component (1):
HanXRQChr03g0077211

Component (1):
HanXRQChr02g0058481

Component (1):
HanXRQChr16g0532681

MapMan bin: Cell cycle organisation > mitosis and meiosis > meiotic recombination > meiotic double strand break processing > MRE11-RAD50-NBS1 (MRN) complex
Identifier: 13.3.5.3.1
Parent bin: Cell cycle organisation > mitosis and meiosis > meiotic recombination > meiotic double strand break processing
Child terms with annotated genes: Cell cycle organisation > mitosis and meiosis > meiotic recombination > meiotic double strand break processing > MRE11-RAD50-NBS1 (MRN) complex > component MRE11 (1); Cell cycle organisation > mitosis and meiosis > meiotic recombination > meiotic double strand break processing > MRE11-RAD50-NBS1 (MRN) complex > component RAD50 (1); Cell cycle organisation > mitosis and meiosis > meiotic recombination > meiotic double strand break processing > MRE11-RAD50-NBS1 (MRN) complex > component NBS1 (1)
